Motor proteins - Phaethon lepturus (White-tailed tropicbird)
KEGG pathway plet04814
Organism: Phaethon lepturus (White-tailed tropicbird) (Eukaryotes > Animals > Birds > other Neoaves)
Genes are placed on KEGG's reference pathway by orthology. The organism may not use every step.
Class: Cellular Processes > Cell motility

[Genes]
KIF18B (104613598): kinesin-like protein KIF18B [K26156]
KIF4A (104614012): chromosome-associated kinesin KIF4A [K10395]
KIF20A (104614114): kinesin-like protein KIF20A [K10402]
DNALI1 (104614134): axonemal dynein light intermediate polypeptide 1 [K10410]
104614170: dynactin subunit 3-like [K10425]
104614241: dynactin subunit 3-like [K10425]
104614261: dynein light chain 1, cytoplasmic-like [K10418]
DCTN4 (104614346): dynactin subunit 4 isoform X1 [K10426]
CAPZA1 (104614685): F-actin-capping protein subunit alpha-1 [K10364]
104614686: actin, aortic smooth muscle isoform X1 [K12313]
104614714: LOW QUALITY PROTEIN: dynein light chain 2, cytoplasmic-like [K10418]
ACTR1A (104614748): alpha-centractin [K16575]
104614904: tropomyosin alpha-1 chain-like [K10375]
104614954: actin, alpha skeletal muscle [K10354]
DYNC1LI1 (104614964): cytoplasmic dynein 1 light intermediate chain 1 [K10416]
104615178: tubulin alpha-4 chain [K07374]
104615515: actin, alpha cardiac muscle 1 [K12314]
DCTN5 (104615529): dynactin subunit 5 [K10427]
104615614: myosin light chain, embryonic [K12750]
104615695: tropomyosin alpha-3 chain [K10373]
DYNLRB1 (104615769): dynein light chain roadblock-type 1 [K10419]
104615782: tropomyosin beta chain-like [K09290]
104615969: tctex1 domain-containing protein 3-like [K25419]
104616059: myosin regulatory light chain 2, smooth muscle minor isoform isoform X1 [K12757]
DYNC2H1 (104616240): cytoplasmic dynein 2 heavy chain 1 [K10414]
104616310: myosin-3-like [K24220]
MYO9B (104616364): LOW QUALITY PROTEIN: unconventional myosin-IXb [K10360]
104616438: kinesin-like protein KIF2A [K10393]
104616446: tropomyosin alpha-3 chain isoform X1 [K09290]
KIF7 (104616492): kinesin-like protein KIF7 [K18806]
DNAI2 (104616571): dynein intermediate chain 2, axonemal [K11143]
ACTR10 (104616722): actin-related protein 10 [K16576]
TNNC1 (104616844): troponin C, slow skeletal and cardiac muscles isoform X1 [K05865]
104616853: actin, alpha cardiac muscle 1-like [K12314]
104616875: cytoplasmic dynein 1 intermediate chain 2 [K10415]
104617094: LOW QUALITY PROTEIN: unconventional myosin-VIIa-like [K10359]
MYO1B (104617104): unconventional myosin-Ib [K10356]
104617229: LOW QUALITY PROTEIN: unconventional myosin-If-like [K10356]
MYL9 (104617296): myosin regulatory light polypeptide 9 isoform X1 [K12755]
104617341: kinesin light chain 1 [K10407]
MYL1 (104617447): myosin light chain 1/3, skeletal muscle isoform isoform X1 [K05738]
KIF25 (104617592): kinesin-like protein KIF25 [K18627]
104617597: tubulin alpha-3 chain isoform X1 [K07374]
104617679: LOW QUALITY PROTEIN: myosin regulatory light chain 2, atrial isoform-like [K12754]
KIF9 (104617692): kinesin-like protein KIF9 [K10397]
KIF16B (104617803): kinesin-like protein KIF16B [K17916]
MYO1E (104617966): unconventional myosin-Ie [K10356]
DNAL4 (104618253): dynein light chain 4, axonemal [K10412]
104618289: myosin heavy chain, cardiac muscle isoform [K24220]
104618392: tubulin beta-7 chain [K07375]
MYO1D (104618883): unconventional myosin-Id [K10356]
104619230: LOW QUALITY PROTEIN: kinesin-like protein KIF13B [K17914]
DNAH1 (104619334): dynein heavy chain 1, axonemal [K10408]
MYH11 (104619496): LOW QUALITY PROTEIN: myosin-11 [K10352]
ACTG1 (104619596): actin, cytoplasmic 2 isoform X1 [K05692]
DNAH3 (104619750): dynein heavy chain 3, axonemal [K10408]
KIF13A (104619805): kinesin-like protein KIF13A [K17914]
104619994: kinesin heavy chain isoform 5C-like [K10396; EC 5.6.1.3]
DYNC2LI1 (104620000): cytoplasmic dynein 2 light intermediate chain 1 [K10417]
104620036: kinesin light chain 1-like [K10407]
104620164: myosin-13 [K24220]
104620210: F-actin-capping protein subunit alpha-2-like [K10364]
MYO3B (104620380): myosin-IIIb [K08834; EC 2.7.11.1]
TUBE1 (104620600): tubulin epsilon chain [K10391]
KIF23 (104620619): kinesin-like protein KIF23 [K17387]
MYO19 (104620734): unconventional myosin-XIX [K25838]
KIF21A (104620757): kinesin-like protein KIF21A [K24185]
KIF3A (104620987): kinesin-like protein KIF3A [K10394]
KIF26A (104620990): kinesin-like protein KIF26A [K10404]
KIF11 (104621020): kinesin-like protein KIF11 [K10398]
TNNI2 (104621320): troponin I, fast skeletal muscle [K12043]
CAPZA2 (104621414): F-actin-capping protein subunit alpha-2 [K10364]
DNAH5 (104621505): dynein heavy chain 5, axonemal [K10408]
104621560: LOW QUALITY PROTEIN: unconventional myosin-Va-like [K10357]
DNAH8 (104621654): LOW QUALITY PROTEIN: dynein heavy chain 8, axonemal [K10408]
KIF26B (104621662): kinesin-like protein KIF26B [K10404]
TUBD1 (104621802): LOW QUALITY PROTEIN: tubulin delta chain [K10390]
KIF21B (104622015): kinesin-like protein KIF21B [K24185]
MYO7B (104622198): unconventional myosin-VIIb [K21868]
CENPE (104622207): centromere-associated protein E [K11498]
104622211: kinesin-like protein KIF20A [K10402]
KIF24 (104622355): kinesin-like protein KIF24 [K10393]
104622652: myosin regulatory light chain 2, smooth muscle minor isoform-like isoform X1 [K12757]
KIF6 (104622659): kinesin-like protein KIF6 [K10397]
KIF18A (104622712): LOW QUALITY PROTEIN: kinesin-like protein KIF18A [K10401]
MYH9 (104622763): myosin-9 [K10352]
TNNI1 (104622772): LOW QUALITY PROTEIN: troponin I, slow skeletal muscle [K10371]
MYO1C (104622807): unconventional myosin-Ic [K10356]
KIF2C (104622836): kinesin-like protein KIF2C isoform X1 [K10393]
104622860: tubulin beta-6 chain [K07375]
KIF20B (104622883): LOW QUALITY PROTEIN: kinesin-like protein KIF20B [K10402]
104622932: myosin heavy chain, skeletal muscle, adult [K24220]
DYNLRB2 (104622981): dynein light chain roadblock-type 2 [K10419]
DYNC1LI2 (104623092): cytoplasmic dynein 1 light intermediate chain 2 [K10416]
DYNLL2 (104623153): dynein light chain 2, cytoplasmic [K10418]
104623183: kinesin-like protein KIF3C [K20197]
MYO6 (104623215): unconventional myosin-VI [K10358]
KIF15 (104623630): LOW QUALITY PROTEIN: kinesin-like protein KIF15 [K10400]
104623635: cytoplasmic dynein 1 intermediate chain 1-like [K10415]
104623766: WD repeat-containing protein 78-like [K24723]
DYNLT5 (104623767): tctex1 domain-containing protein 1 [K25421]
MYL3 (104623825): myosin light chain 3 [K12749]
MYO5C (104623952): unconventional myosin-Vc [K10357]
104624106: LOW QUALITY PROTEIN: unconventional myosin-X-like [K12559]
KIF19 (104624236): LOW QUALITY PROTEIN: kinesin-like protein KIF19 [K26157]
BICDL1 (104624247): bicaudal D-related protein 1 [K16756]
MYH10 (104624281): myosin-10 isoform X1 [K10352]
104624382: dynein heavy chain 5, axonemal-like [K10408]
STARD9 (104624704): stAR-related lipid transfer protein 9 [K16491]
DNAH12 (104624781): dynein heavy chain 12, axonemal [K10408]
104624794: tubulin beta-5 chain [K07375]
KIF14 (104624968): kinesin-like protein KIF14 [K17915]
104624976: actin, cytoplasmic 1-like [K05692]
MYO9A (104625207): unconventional myosin-IXa [K10360]
DNAH10 (104625382): dynein heavy chain 10, axonemal [K10408]
104625407: myosin regulatory light chain 2B, cardiac muscle isoform [K12756]
KIF5B (104625450): kinesin-1 heavy chain [K10396; EC 5.6.1.3]
DNAL1 (104625489): dynein light chain 1, axonemal [K10411]
TUBB4B (104625544): tubulin beta-4B chain isoform X1 [K07375]
DCTN6 (104625820): dynactin subunit 6 [K10428]
DYNLT3 (104625963): dynein light chain Tctex-type 3 [K10420]
104625965: unconventional myosin-X-like [K12559]
104626221: myosin regulatory light chain 2A, cardiac muscle isoform [K10351]
DYNC1H1 (104626365): LOW QUALITY PROTEIN: cytoplasmic dynein 1 heavy chain 1 [K10413]
HOOK3 (104626376): protein Hook homolog 3 [K16536]
MYO3A (104626411): myosin-IIIa [K08834; EC 2.7.11.1]
DNAH11 (104626423): LOW QUALITY PROTEIN: dynein heavy chain 11, axonemal [K10408]
DYNLT1 (104626607): dynein light chain Tctex-type 1 [K10420]
TNNT2 (104626961): LOW QUALITY PROTEIN: troponin T, cardiac muscle [K12045]
104627191: tubulin gamma-1 chain [K10389]
KIF3B (104627298): kinesin-like protein KIF3B [K20196]
KIF27 (104627361): kinesin-like protein KIF27 [K24186]
KIFAP3 (104627547): kinesin-associated protein 3 [K25388]
MYO1H (104627559): unconventional myosin-Ih [K10356]
DNAI3 (104627711): WD repeat-containing protein 63 [K24722]
MYO15A (104627797): unconventional myosin-XV [K10361]
KIF1B (104628247): kinesin-like protein KIF1B isoform X1 [K10392]
KIF17 (104628275): kinesin-like protein KIF17 [K20198]
TNNT3 (104628314): troponin T, fast skeletal muscle [K12046]
104628582: tubulin alpha-8 chain [K07374]
104628652: actin, cytoplasmic 1 isoform X1 [K05692]
CAPZB (104628742): F-actin-capping protein subunit beta [K10365]
DNAH7 (104628862): LOW QUALITY PROTEIN: dynein heavy chain 7, axonemal [K10408]
